L-tyrosine biosynthesis in Rossellomorea aquimaris

Class: Amino-acid biosynthesis. Proteins placed by automatic annotation (unreviewed entries).

Sub-pathway: (4-hydroxyphenyl)pyruvate from prephenate (NAD(+) route)
Step 1 of 1: prephenate dehydrogenase (EC 1.3.1.12). Genes: BHE18_09400 (A0A1J6WSP8)
  prephenate + NAD(+) = 3-(4-hydroxyphenyl)pyruvate + CO2 + NADH [RHEA:13869]
